Organism: Vanilla planifolia
Source: MapMan bin assignment (PLAZA 5.0)

Platform subcomplex (4):
HPP92_001867, HPP92_001899, HPP92_012039, HPP92_015366

Arc lamp subcomplex (3):
HPP92_004205, HPP92_012132, HPP92_015179

Catalytic core subcomplex (4):
HPP92_021921, HPP92_022007, HPP92_022008, HPP92_023420

MapMan bin: Cell cycle organisation > mitosis and meiosis > metaphase to anaphase transition > Anaphase-Promoting Complex/Cyclosome (APC/C)-dependent ubiquitination > APC/C E3 ubiquitin protein ligase complex
Identifier: 13.3.3.1.1
Parent bin: Cell cycle organisation > mitosis and meiosis > metaphase to anaphase transition > Anaphase-Promoting Complex/Cyclosome (APC/C)-dependent ubiquitination
Child terms with annotated genes: Cell cycle organisation > mitosis and meiosis > metaphase to anaphase transition > Anaphase-Promoting Complex/Cyclosome (APC/C)-dependent ubiquitination > APC/C E3 ubiquitin protein ligase complex > platform subcomplex (4); Cell cycle organisation > mitosis and meiosis > metaphase to anaphase transition > Anaphase-Promoting Complex/Cyclosome (APC/C)-dependent ubiquitination > APC/C E3 ubiquitin protein ligase complex > arc lamp subcomplex (3); Cell cycle organisation > mitosis and meiosis > metaphase to anaphase transition > Anaphase-Promoting Complex/Cyclosome (APC/C)-dependent ubiquitination > APC/C E3 ubiquitin protein ligase complex > catalytic core subcomplex (4)
